Chromatin organisation > post-translational histone modification > histone lysine methylation > class-I histone methyltransferase activities > PRC2 histone methylation complex > VRN/FIS/EMF core subcomplexes > component EMF2/VRN2/FIS2
Brassica oleracea, MapMan bin assignment (PLAZA 5.0)

Identifier: 12.3.3.2.1.1.3
Parent bin: Chromatin organisation > post-translational histone modification > histone lysine methylation > class-I histone methyltransferase activities > PRC2 histone methylation complex > VRN/FIS/EMF core subcomplexes

Genes assigned to this bin (7):
BolC1t02518H, BolC2t08189H, BolC3t14300H, BolC4t22806H, BolC4t22882H, BolC8t48413H, BolC9t56896H
